XMP biosynthesis via de novo pathway in Cellulomonas soli

Class: Purine metabolism. Proteins placed by automatic annotation (unreviewed entries).

Sub-pathway: XMP from IMP
Step 1 of 1: IMP dehydrogenase (EC 1.1.1.205). Genes: guaB (CSO01_03810, A0A512P8Y5)
  IMP + NAD(+) + H2O = XMP + NADH + H(+) [RHEA:11708]
